Trehalose biosynthesis I

Organism: Actinidia chinensis
Source: Plant Reactome R-ACH-1119516; GO: trehalose biosynthetic process (GO:0005992)

Inferred computationally, by protein orthology, from the curated rice pathway; names of forms and residue numbers follow that pathway's proteins.

Parent pathway: Carbohydrate metabolism

Steps in order:

Step 1. alpha,alpha-trehalose-phosphate synthase (UDP-forming)
Reaction: G6P + UDP-Glc -> UDP + αα-T6P + H+
Compartment: cytosol
Catalysed by: alpha,alpha-trehalose-phosphate synthase (UDP-forming), alpha,alpha-trehalose-phosphate synthase (UDP-forming) activity (EC 2.4.1.15)
Where:
  G6P = alpha-D-glucose 6-phosphate(2-)
  UDP-Glc = UDP-alpha-D-glucose(2-)
  αα-T6P = alpha,alpha-trehalose 6-phosphate
  alpha,alpha-trehalose-phosphate synthase (UDP-forming) = any of Homologues of trehalose-6-phosphate synthase (LOC_OS03G12360.1), Homologues of trehalose-6-phosphate synthase (LOC_OS05G44210.1), Homologues of trehalose-6-phosphate synthase (LOC_OS09G20990.1), Homologues of trehalose-6-phosphate synthase (LOC_OS02G54820.1), Homologues of trehalose phosphatase (LOC_OS12G32130.1)
  Homologues of trehalose-6-phosphate synthase (LOC_OS03G12360.1) = any of CEY00_Acc28371, CEY00_Acc31138
  Homologues of trehalose-6-phosphate synthase (LOC_OS05G44210.1) = any of CEY00_Acc06511, CEY00_Acc19227, CEY00_Acc21356, CEY00_Acc33537
  Homologues of trehalose-6-phosphate synthase (LOC_OS09G20990.1) = any of CEY00_Acc26744, CEY00_Acc06239
  Homologues of trehalose-6-phosphate synthase (LOC_OS02G54820.1) = any of CEY00_Acc20153, CEY00_Acc18612
  Homologues of trehalose phosphatase (LOC_OS12G32130.1) = any of CEY00_Acc14189, CEY00_Acc32829
Followed by: step 2

Step 2. Trehalose-phosphatase
Reaction: αα-T6P + H2O -> alpha,alpha'-trehalose + Pi
Compartment: cytosol
Catalysed by: Homologues of trehalose-phosphatase (LOC_Os10g40550), trehalose-phosphatase activity (EC 3.1.3.12)
Where:
  Homologues of trehalose-phosphatase (LOC_Os10g40550) = any of CEY00_Acc02730, CEY00_Acc01464, CEY00_Acc27953, CEY00_Acc03562

Genes (16): CEY00_Acc01464, CEY00_Acc02730, CEY00_Acc03562, CEY00_Acc06239, CEY00_Acc06511, CEY00_Acc14189, CEY00_Acc18612, CEY00_Acc19227, CEY00_Acc20153, CEY00_Acc21356, CEY00_Acc26744, CEY00_Acc27953, CEY00_Acc28371, CEY00_Acc31138, CEY00_Acc32829, CEY00_Acc33537